Pentose phosphate pathway in Irena cyanogastra

Class: Carbohydrate degradation. Proteins placed by automatic annotation (unreviewed entries).

Sub-pathway: D-ribose 5-phosphate from D-ribulose 5-phosphate (non-oxidative stage)
Step 1 of 1: ribose-5-phosphate isomerase (EC 5.3.1.6). Genes: Rpia (IRECYA_R07783, A0A7K9QGP1)
  aldehydo-D-ribose 5-phosphate = D-ribulose 5-phosphate [RHEA:14657]

Sub-pathway: D-glyceraldehyde 3-phosphate and beta-D-fructose 6-phosphate from D-ribose 5-phosphate and D-xylulose 5-phosphate (non-oxidative stage)
Step 2 of 3: transaldolase (EC 2.2.1.2). Genes: Taldo1 (IRECYA_R11822, A0A7K9R4B0)
  D-sedoheptulose 7-phosphate + D-glyceraldehyde 3-phosphate = D-erythrose 4-phosphate + beta-D-fructose 6-phosphate [RHEA:17053]

Sub-pathway: D-ribulose 5-phosphate from D-glucose 6-phosphate (oxidative stage)
Step 3 of 3: phosphogluconate dehydrogenase (NADP(+)-dependent, decarboxylating) (EC 1.1.1.44). Genes: Pgd (IRECYA_R04888, A0A7K9QLZ0)
  6-phospho-D-gluconate + NADP(+) = D-ribulose 5-phosphate + CO2 + NADPH [RHEA:10116]

Not placed at a step:
Other members. Genes: H6pd (IRECYA_R11314, A0A7K9Q6V0)
